Taurine and hypotaurine metabolism in unclassified Ruminococcaceae (metagenomic species pangenome msp_2014)
Subsystem of Gut microbiome atlas model msp_2014, a genome-scale metabolic model of unclassified Ruminococcaceae (metagenomic species pangenome msp_2014). It holds 3 reactions.
The model file names no subsystems; reactions are grouped by the subsystem or pathway that their identifiers have in BiGG, VMH, KEGG or MetaCyc, so a group may be only a fragment of its pathway.

- Phosphate + Acetyl-CoA + H+ ⇌ CoA + Acetylphosphate in the cytosol. Acetyl-CoA:orthophosphate acetyltransferase (EC 2.3.1.8), no gene assigned.
- ADP + Acetylphosphate → ATP + Acetate + H+ in the cytosol. ATP:acetate phosphotransferase (EC 2.7.2.1, 2.7.2.15), no gene assigned.
- H2O + NAD + 3-Sulfinoalanine → NADH + H+ + L-Cysteate in the cytosol. rxn01758, no gene assigned.